# Redox homeostasis > thiol-based redox regulation > thioredoxin activities > O-type thioredoxin

Organism: Davidia involucrata
Source: MapMan bin assignment (PLAZA 5.0)

Genes assigned to this bin (1):
- Dinv04337

Identifier: 10.4.3.3
Parent bin: Redox homeostasis > thiol-based redox regulation > thioredoxin activities
